# Solute transport > carrier-mediated transport > CDF superfamily > CDF family > iron/zinc cation transporter (Fe/Zn-CDF)

Organism: Digitaria exilis
Source: MapMan bin assignment (PLAZA 5.0)

Genes assigned to this bin (2):
- Dexi9A01G0035960
- Dexi9B01G0034620

Identifier: 24.2.9.2.1
Parent bin: Solute transport > carrier-mediated transport > CDF superfamily > CDF family
